Carbohydrate-active enzymes of one genome, by CAZy family (locus or protein name [GenBank protein]).
Glycoside Hydrolases (GH) in 31 proteins; GlycosylTransferases (GT) in 11 proteins; Carbohydrate Esterases (CE) in 1 proteins; Carbohydrate-Binding Modules (CBM) in 1 proteins

GH1 (2): Igag_0909 [ADM27725.1]; Igag_0940 [ADM27756.1]
GH2 (1): Igag_0371 [ADM27213.1]
GH3 (3): Igag_0910 [ADM27726.1]; Igag_0941 [ADM27757.1]; Igag_1800 [ADM28597.1]
GH4 (1): Igag_0370 [ADM27212.1]
GH5 (3): Igag_0312 [ADM27158.1]; Igag_0570 [ADM27405.1]; Igag_0224 [ADM27073.1]
GH12 (5): Igag_0454 [ADM27292.1]; Igag_0885 [ADM27702.1]; Igag_0638 [ADM27471.1]; Igag_1802 [ADM28599.1]; Igag_1811 [ADM28608.1]
GH20 (1): Igag_0404 [ADM27243.1]
GH29 (1): Igag_1033 [ADM27847.1]
GH31 (1): Igag_0310 [ADM27156.1]
GH35 (1): Igag_0904 [ADM27720.1]
GH36 (1): Igag_0311 [ADM27157.1]
GH51 (1): Igag_1076 [ADM27889.1]
GH53 (1): endo-β-1,4-galactanase (IaGal; Igag_0688) [ADM27518.1]
GH57 (3): Igag_0687 [ADM27517.1]; Igag_1843 [ADM28640.1]; Igag_1844 [ADM28641.1]
GH94 (1): Igag_1810 [ADM28607.1]
GH106 (1): Igag_0353 [ADM27197.1]
GH122 (2): Igag_0345 [ADM27191.1]; Igag_0547 [ADM27383.1]
GH148 (1): Igag_0510 [ADM27348.1]
GT2 (4): Igag_1633 [ADM28431.1]; Igag_1833 [ADM28630.1]; Igag_1890 [ADM28684.1]; Igag_1929 [ADM28722.1]
GT4 (2): Igag_1874 [ADM28669.1]; Igag_1876 [ADM28671.1]
GT5 (1): Igag_1819 [ADM28616.1]
GT35 (2): Igag_1812 [ADM28609.1]; Igag_0955 (fragment) [ADM27770.1]
GT66 (1): Igag_0094 [ADM26946.1]
GTnc (1): Igag_1224 [ADM28030.1]
CE9 (1): Igag_0402 [ADM27241.1]
CBM4+GH148 (1): Igag_1863 [ADM28658.1]

The entry described above is Ignisphaera aggregans DSM 17230.